A KEGG organism pathway
Organism: Bacillus xiamenensis (Prokaryotes > Bacteria > Bacilli > Bacillus)
Derived from the reference map by orthology, which does not show that the pathway is active here.

## Reaction sequence 1 (genes listed for only part of it)
1) Pyruvate => (R)-2-Methylmalate. Reaction R07399. No gene is listed for this step.
2) (R)-2-Methylmalate <=> 2-Methylmaleate. (R)-2-Methylmalate <=> 2-Methylmaleate + H2O (R03896, EC 4.2.1.35). Catalysed by 3-isopropylmalate/(R)-2-methylmalate dehydratase large subunit: BK049_14655; 3-isopropylmalate/(R)-2-methylmalate dehydratase small subunit: BK049_14660.
3) 2-Methylmaleate <=> D-erythro-3-Methylmalate. 2-Methylmaleate + H2O <=> D-erythro-3-Methylmalate (R03898, EC 4.2.1.35). Catalysed by 3-isopropylmalate/(R)-2-methylmalate dehydratase large subunit: BK049_14655; 3-isopropylmalate/(R)-2-methylmalate dehydratase small subunit: BK049_14660.
4) D-erythro-3-Methylmalate <=> 2-Oxobutanoate. 2-Oxobutanoate + CO2 + NADH + H+ <=> D-erythro-3-Methylmalate + NAD+ (R00994, EC 1.1.1.85). Catalysed by 3-isopropylmalate dehydrogenase: BK049_14650.

## Further reactions
  Pyruvate => (S)-2-Acetolactate. (S)-2-Acetolactate + CO2 <=> 2 Pyruvate (R00226, EC 2.2.1.6). Catalysed by acetolactate synthase I/II/III large subunit: BK049_06460, BK049_10520, BK049_14630; acetolactate synthase I/III small subunit: BK049_14635.
  (S)-2-Acetolactate => (R)-Acetoin. (S)-2-Acetolactate <=> (R)-Acetoin + CO2 (R02948, EC 4.1.1.5). Catalysed by acetolactate decarboxylase: BK049_10515.
  Itaconate <=> Itaconyl-CoA. ATP + Itaconate + CoA <=> ADP + Orthophosphate + Itaconyl-CoA (R02404, EC 6.2.1.5). Catalysed by succinyl-CoA synthetase alpha subunit: BK049_00535; succinyl-CoA synthetase beta subunit: BK049_00540.

Name of this pathway: C5-Branched dibasic acid metabolism - Bacillus xiamenensis
KEGG pathway bxi00660
Class: Metabolism > Carbohydrate metabolism
